One subsystem of EMBL GEMs Caldanaerobius fijiensis DSM 17918, a genome-scale metabolic model of Caldanaerobius fijiensis DSM 17918: 3 reactions and 8 genes.
The model file names no subsystems; reactions are grouped by the subsystem or pathway that their identifiers have in BiGG, VMH, KEGG or MetaCyc, so a group may be only a fragment of its pathway.

reaction | equation | compartment | EC | gene rule | PMID
L-arginine transport via ABC system | ATP [cytosol] + H2O [cytosol] + L-Arginine [extracellular space] => ADP [cytosol] + L-Arginine [cytosol] + H+ [cytosol] + Phosphate [cytosol] | several | 3.6.3.21 | WP_073342216.1 and WP_073342271.1 and WP_084110817.1 | -
Raffinose transport via ABC system (import) | ATP [cytosol] + H2O [cytosol] + Raffinose [extracellular space] => ADP [cytosol] + H+ [cytosol] + Phosphate [cytosol] + Raffinose [cytosol] | several | - | - | -
L-threonine transport via ABC system | ATP [cytosol] + H2O [cytosol] + L-Threonine [extracellular space] => ADP [cytosol] + H+ [cytosol] + Phosphate [cytosol] + L-Threonine [cytosol] | several | - | WP_073342478.1 and WP_073342480.1 and WP_073342483.1 and WP_073342485.1 and WP_073342627.1 | -

Genes: WP_073342216.1, WP_073342271.1, WP_084110817.1, WP_073342478.1, WP_073342480.1, WP_073342483.1, WP_073342485.1, WP_073342627.1

Subsystem: ATP-driven transport